Organism: Pseudomonas bharatica CSV86. Proteins placed by automatic annotation (unreviewed entries).

Sub-pathway: (R)-pantoate from 3-methyl-2-oxobutanoate
Step 1 of 2: 3-methyl-2-oxobutanoate hydroxymethyltransferase (EC 2.1.2.11). Genes: panB (CSV86_030080, L1LVP4), panB (CSV86_028515, L1LWC5)
  (6R)-5,10-methylene-5,6,7,8-tetrahydrofolate + 3-methyl-2-oxobutanoate + H2O = 2-dehydropantoate + (6S)-5,6,7,8-tetrahydrofolate [RHEA:11824]
Step 2 of 2: 2-dehydropantoate 2-reductase (EC 1.1.1.169). Genes: CSV86_018025 (L1M0R7), CSV86_010635 (L1M1U3), CSV86_000725 (L1M646)
  (R)-pantoate + NADP(+) = 2-dehydropantoate + NADPH + H(+) [RHEA:16233]

Sub-pathway: (R)-pantothenate from (R)-pantoate and beta-alanine
Step 1 of 1: pantoate--beta-alanine ligase (AMP-forming) (EC 6.3.2.1). Genes: panC (CSV86_030085, L1LW46)
  (R)-pantoate + beta-alanine + ATP = (R)-pantothenate + AMP + diphosphate + H(+) [RHEA:10912]

Pathway: (R)-pantothenate biosynthesis (cofactor biosynthesis) in Pseudomonas bharatica CSV86.
